Organism: Aquilegia oxysepala
Source: MapMan bin assignment (PLAZA 5.0)

Genes assigned to this bin (1):
- Aqoxy3G04184

MapMan bin: Cell cycle organisation > organelle division > plastid division > FtsZ ring placement > assembly factor (ARC3)
Identifier: 13.6.1.2.4
Parent bin: Cell cycle organisation > organelle division > plastid division > FtsZ ring placement
